Organism: Candidatus Kinetoplastidibacterium blastocrithidiae TCC012E. Proteins placed by automatic annotation (unreviewed entries).

Sub-pathway: UDP from UMP (UMPK route)
Step 1 of 1: UMP kinase (EC 2.7.4.22). Genes: pyrH (BCUE_0559, M1LW47)
  UMP + ATP = UDP + ADP [RHEA:24400]

Sub-pathway: CTP from UDP
Step 2 of 2: CTP synthase (glutamine hydrolyzing) (EC 6.3.4.2). Genes: pyrG (BCUE_0708, M1LWG5)
  UTP + L-glutamine + ATP + H2O = CTP + L-glutamate + ADP + phosphate + 2 H(+) [RHEA:26426]
  UTP + NH4(+) + ATP = CTP + ADP + phosphate + 2 H(+) [RHEA:16597]
  L-glutamine + H2O = L-glutamate + NH4(+) [RHEA:15889]

Pathway: CTP biosynthesis via de novo pathway (pyrimidine metabolism) in Candidatus Kinetoplastidibacterium blastocrithidiae TCC012E.
